A KEGG organism pathway
Organism: Sulfuriferula plumbiphila (Prokaryotes > Bacteria > Betaproteobacteria > Sulfuriferula)
The steps and any description are KEGG's general ones. This genome's genes are matched to them by orthology.

Reaction sequence 1
1) L-Serine => O-Acetyl-L-serine. L-Serine + Acetyl-CoA <=> O-Acetyl-L-serine + CoA (R00586, EC 2.3.1.30). Catalysed by serine O-acetyltransferase: cysE (SFPGR_09900), SFPGR_10370.
2) O-Acetyl-L-serine + Hydrogen sulfide => L-Cysteine. O-Acetyl-L-serine + Hydrogen sulfide <=> L-Cysteine + Acetate (R00897, EC 2.5.1.47). Catalysed by cysteine synthase: SFPGR_00700.

Reaction sequence 2 (genes listed for only part of it)
1) Sulfate <=> Adenylyl sulfate. ATP + Sulfate <=> Diphosphate + Adenylyl sulfate (R00529, EC 2.7.7.4). Catalysed by sulfate adenylyltransferase subunit 1: SFPGR_18700; sulfate adenylyltransferase subunit 2: cysD (SFPGR_18710); sulfate adenylyltransferase: sat (SFPGR_27990), sopT (SFPGR_30620).
2) Adenylyl sulfate => 3'-Phosphoadenylyl sulfate. Reaction R00509. No gene is listed for this step.
3) 3'-Phosphoadenylyl sulfate => Sulfite. Thioredoxin + 3'-Phosphoadenylyl sulfate <=> Thioredoxin disulfide + Sulfite + Adenosine 3',5'-bisphosphate (R02021, EC 1.8.4.8). Catalysed by phosphoadenosine phosphosulfate reductase: cysH (SFPGR_18720).
4) Sulfite <=> Hydrogen sulfide. Hydrogen sulfide + 6 Oxidized ferredoxin + 3 H2O <=> Sulfite + 6 Reduced ferredoxin + 6 H+ (R00859, EC 1.8.7.1). Catalysed by sulfite reductase (ferredoxin): SFPGR_18730.

Further reactions
Adenylyl sulfate <=> Sulfite. AMP + Sulfite + FAD <=> Adenylyl sulfate + FADH2 (R08553, EC 1.8.99.2). Catalysed by adenylylsulfate reductase, subunit A: SFPGR_21700, apsA (SFPGR_28010); adenylylsulfate reductase, subunit B: aprB (SFPGR_21710), aspB (SFPGR_28000).
Thiosulfate => Sulfate. Thiosulfate + 5 H2O + 8 Ferricytochrome c <=> 2 Sulfate + 8 Ferrocytochrome c + 10 H+ (R10151). Catalysed by L-cysteine S-thiosulfotransferase: soxA (SFPGR_29770); L-cysteine S-thiosulfotransferase: soxX (SFPGR_29740); S-sulfosulfanyl-L-cysteine sulfohydrolase: soxB (SFPGR_29780); sulfane dehydrogenase subunit SoxC: SFPGR_26250; sulfur-oxidizing protein SoxY: soxY (SFPGR_29750); sulfur-oxidizing protein SoxZ: soxZ (SFPGR_29760); S-disulfanyl-L-cysteine oxidoreductase SoxD: SFPGR_26240.
Sulfite => Sulfate. Sulfite + H2O + 2 Ferricytochrome c <=> Sulfate + 2 Ferrocytochrome c + 2 H+ (R00528, EC 1.8.2.1). Catalysed by sulfite dehydrogenase (cytochrome) subunit A: SFPGR_07870.
O-Succinyl-L-homoserine + Hydrogen sulfide => Succinate + L-Homocysteine. O-Succinyl-L-homoserine + Hydrogen sulfide <=> L-Homocysteine + Succinate (R01288, EC 2.5.1.-). Catalysed by O-succinylhomoserine sulfhydrylase: metZ (SFPGR_10740).
Hydrogen sulfide => Polysulfide. n Hydrogen sulfide + n Quinone <=> Polysulfide + n Hydroquinone (R10152, EC 1.8.5.4). Catalysed by sulfide:quinone oxidoreductase: SFPGR_11500, SFPGR_16420, sqr (SFPGR_23240).
S-Sulfanylglutathione => Sulfite. S-Sulfanylglutathione + Oxygen + H2O <=> Glutathione + Sulfite (R08678, EC 1.13.11.18). Catalysed by sulfur dioxygenase: gly3 (SFPGR_32480).
Sulfite => Sulfate. Sulfite + Quinone + H2O <=> Sulfate + Hydroquinone (R11487, EC 1.8.5.6). Catalysed by sulfite dehydrogenase (quinone) subunit SoeA: SFPGR_29530; sulfite dehydrogenase (quinone) subunit SoeB: SFPGR_29520; sulfite dehydrogenase (quinone) subunit SoeC: SFPGR_29510.
Methanethiol => Hydrogen sulfide. Methanethiol + Oxygen + H2O <=> Hydrogen sulfide + Formaldehyde + Hydrogen peroxide (R01851, EC 1.8.3.4). Catalysed by methanethiol oxidase: SFPGR_16300.
Thiosulfate => Sulfite. Thiosulfate + Cyanide ion <=> Sulfite + Thiocyanate (R01931, EC 2.8.1.1). Catalysed by thiosulfate/3-mercaptopyruvate sulfurtransferase: thtR (SFPGR_14410), SFPGR_14450, SFPGR_00570, SFPGR_21160.
L-Homoserine => O-Succinyl-L-homoserine. Succinyl-CoA + L-Homoserine <=> CoA + O-Succinyl-L-homoserine (R01777, EC 2.3.1.46). Catalysed by homoserine O-acetyltransferase/O-succinyltransferase: metX (SFPGR_01050).
Methanesulfonic acid => Sulfite. Methanesulfonic acid + NADH + H+ + Oxygen <=> Formaldehyde + NAD+ + Sulfite + H2O (R09513, EC 1.14.13.111). Catalysed by toluene monooxygenase system ferredoxin subunit: SFPGR_26170, SFPGR_21440; toluene monooxygenase electron transfer component: SFPGR_26180; methanesulfonate monooxygenase subunit alpha: SFPGR_26200; methanesulfonate monooxygenase subunit beta: SFPGR_26190.

Other genes on the map
SFPGR_16350: hypothetical protein [K15553]
SFPGR_21830: hypothetical protein [K15553]
SFPGR_26150: hypothetical protein [K15553]
SFPGR_26160: hypothetical protein [K15553]
SFPGR_16330: ABC transporter permease [K15554]
SFPGR_21820: ABC transporter permease [K15554]
SFPGR_26140: hypothetical protein [K15554]
nrtB_2 (SFPGR_16310): ABC transporter permease [K15554]
SFPGR_26120: ABC transporter permease [K15554]
SFPGR_21810: ABC transporter permease [K15554]
SFPGR_16340: ABC transporter ATP-binding protein [K15555; EC 7.6.2.14]
SFPGR_26110: nitrate ABC transporter ATP-binding protein [K15555; EC 7.6.2.14]
SFPGR_21800: hypothetical protein [K15555; EC 7.6.2.14]
SFPGR_21790: ABC transporter ATP-binding protein [K15555; EC 7.6.2.14]
SFPGR_26130: ABC transporter ATP-binding protein [K15555; EC 7.6.2.14]

Name of this pathway: Sulfur metabolism - Sulfuriferula plumbiphila
KEGG pathway splb00920
Class: Metabolism > Energy metabolism

Modules complete in this genome
Cysteine biosynthesis, serine => cysteine (M00021)
Sulfur oxidation, SOX system, thiosulfate => sulfate (M00595)
